A KEGG organism pathway
Organism: Vibrio spartinae (Prokaryotes > Bacteria > other Gammaproteobacteria > Vibrio)
Projected from a reference pathway through KEGG orthologs, so not all of it need apply to this organism.

## Genes
  wcaJ_2 (Vspart_00632): UDP-glucose:undecaprenyl-phosphate glucose-1-phosphate transferase [K03606; EC 2.7.8.31]
  Vspart_03977: D-alanyl-lipoteichoic acid biosynthesis protein DltB [K19294]
  cysE_1 (Vspart_00287): Serine acetyltransferase [K00640; EC 2.3.1.30]
  cysE_2 (Vspart_00641): Serine acetyltransferase [K00640; EC 2.3.1.30]
  Vspart_00644: Oligosaccharide biosynthesis protein Alg14 like protein [K25903]
  Vspart_00645: Glycosyltransferase [K25904]

The pathway described above: Exopolysaccharide biosynthesis - Vibrio spartinae
KEGG pathway vsr00543
Class: Metabolism > Glycan biosynthesis and metabolism

Extracellular polysaccharides or exopolysaccharides (EPS) are diverse macromolecules synthesized by microorganisms and secreted into the surrounding environment. Major parts of biofilms for bacterial communities are formed by exopolysaccharides, such as colonic acid, alginate, Psl polysaccharide, poly-N-acetyl-glucosamine and vibrio polysaccharide. Other examples of EPSs include amylovoran and stewartan in plant-pathogenic bacteria, as well as industrially used xanthan.
